SRR22360838_bin.6 (ParkinsonLab/Chicken_microbiome): glycogen biosynthesis I (from ADP-D-Glucose)
Organism: Candidatus Ureaplasma intestinipullorum
5 reactions and 1 gene.
The model file names no subsystems; reactions are grouped by the subsystem or pathway that their identifiers have in BiGG, VMH, KEGG or MetaCyc, so a group may be only a fragment of its pathway.

reaction | equation | compartment | EC | gene rule | PMID
alpha-D-Glucose 1-phosphate 1,6-phosphomutase | Glucose-1-phosphate <-> D-glucose-6-phosphate | cytosol | 5.4.2.2, 2.7.5.1 | k141_3095_25847_24186 | -
D-Ribose 1,5-phosphomutase | Ribose 1-phosphate <-> ribose-5-phosphate | cytosol | 5.4.2.2, 2.7.5.1 | k141_3095_25847_24186 | -
alpha-D-Hexose 1-phosphate 1,6-phosphomutase | alpha-D-Hexose 1-phosphate <-> alpha-D-Hexose 6-phosphate | cytosol | 5.4.2.2, 2.7.5.1 | k141_3095_25847_24186 | -
alpha-D-glucose 1,6-phosphomutase | Glucose-1-phosphate <-> beta-D-Glucose 6-phosphate | cytosol | 5.4.2.2, 2.7.5.1 | k141_3095_25847_24186 | -
D-Ribose 1,5-phosphomutase | Ribose 1-phosphate <-> alpha-D-Ribose 5-phosphate | cytosol | 5.4.2.2, 2.7.5.1 | k141_3095_25847_24186 | -